Organism: Pseudomonas fluvialis. Proteins placed by automatic annotation (unreviewed entries).

Sub-pathway: UDP-alpha-D-glucuronate from UDP-alpha-D-glucose
Step 1 of 1: UDP-glucose 6-dehydrogenase (EC 1.1.1.22). Genes: HNP49_000703 (A0A7X0BQH0), HNP49_003268 (A0A7X0BWE5)
  UDP-alpha-D-glucose + 2 NAD(+) + H2O = UDP-alpha-D-glucuronate + 2 NADH + 3 H(+) [RHEA:23596]

Pathway: UDP-alpha-D-glucuronate biosynthesis (nucleotide-sugar biosynthesis) in Pseudomonas fluvialis.
